Organism: Salix purpurea
Source: PlantRegMap
Method: promoter motif matches that lie in conserved elements or pass the FunTFBS conservation filter

Targets with a functional binding site (FunTFBS) (32):
SapurV1A.2217s0020, SapurV1A.0230s0340, SapurV1A.0010s0840, SapurV1A.0081s0340, SapurV1A.0154s0260, SapurV1A.0029s0160, SapurV1A.0550s0170, SapurV1A.0864s0080, SapurV1A.0543s0180, SapurV1A.0895s0070, SapurV1A.0278s0280, SapurV1A.0141s0120, SapurV1A.0369s0430, SapurV1A.2412s0030, SapurV1A.0095s0470, SapurV1A.0080s0290, SapurV1A.0576s0030, SapurV1A.0486s0250, SapurV1A.0010s0230, SapurV1A.0615s0200, SapurV1A.0534s0210, SapurV1A.0033s0320, SapurV1A.0210s0040, SapurV1A.0056s0060, SapurV1A.0013s0800,
SapurV1A.1471s0010, SapurV1A.0454s0170, SapurV1A.0454s0160, SapurV1A.0514s0020, SapurV1A.0550s0160, SapurV1A.0172s0190, SapurV1A.0097s0170

Targets with a motif in a conserved element (290):
SapurV1A.0001s0330, SapurV1A.0001s2050, SapurV1A.0002s0080, SapurV1A.0002s0440, SapurV1A.0002s0570, SapurV1A.0003s0450, SapurV1A.0004s1110, SapurV1A.0005s0550, SapurV1A.0006s1260, SapurV1A.0006s1490, SapurV1A.0007s0580, SapurV1A.0007s0920, SapurV1A.0007s0940, SapurV1A.0007s1050, SapurV1A.0008s0920, SapurV1A.0008s1110, SapurV1A.0009s1180, SapurV1A.0009s1190, SapurV1A.0010s0290, SapurV1A.0010s0640, SapurV1A.0010s1140, SapurV1A.0013s0780, SapurV1A.0013s1010, SapurV1A.0013s1130, SapurV1A.0015s0090,
SapurV1A.0015s0290, SapurV1A.0015s0350, SapurV1A.0015s1020, SapurV1A.0016s0860, SapurV1A.0017s0100, SapurV1A.0018s0460, SapurV1A.0018s0810, SapurV1A.0021s0270, SapurV1A.0021s0530, SapurV1A.0023s0980, SapurV1A.0024s0790, SapurV1A.0025s0160, SapurV1A.0025s0600, SapurV1A.0025s0840, SapurV1A.0031s0010, SapurV1A.0034s0310, SapurV1A.0035s0410, SapurV1A.0036s0950, SapurV1A.0037s0530, SapurV1A.0039s0270, SapurV1A.0040s0440, SapurV1A.0041s0130, SapurV1A.0043s0920, SapurV1A.0045s0390, SapurV1A.0046s0160,
SapurV1A.0048s0440, SapurV1A.0050s0410, SapurV1A.0050s0720, SapurV1A.0051s0410, SapurV1A.0051s0490, SapurV1A.0051s0640, SapurV1A.0056s0030, SapurV1A.0057s0080, SapurV1A.0062s0440, SapurV1A.0063s0300, SapurV1A.0065s0360, SapurV1A.0068s0060, SapurV1A.0068s0290, SapurV1A.0068s0570, SapurV1A.0069s0310, SapurV1A.0075s0040, SapurV1A.0075s0130, SapurV1A.0078s0400, SapurV1A.0079s0110, SapurV1A.0079s0400, SapurV1A.0079s0550, SapurV1A.0080s0410, SapurV1A.0082s0330, SapurV1A.0083s0430, SapurV1A.0096s0290,
SapurV1A.0101s0240, SapurV1A.0102s0280, SapurV1A.0102s0470, SapurV1A.0105s0140, SapurV1A.0105s0390, SapurV1A.0107s0300, SapurV1A.0107s0340, SapurV1A.0112s0090, SapurV1A.0114s0430, SapurV1A.0117s0410, SapurV1A.0118s0540, SapurV1A.0122s0400, SapurV1A.0123s0040, SapurV1A.0123s0280, SapurV1A.0125s0150, SapurV1A.0127s0090, SapurV1A.0128s0230, SapurV1A.0128s0340, SapurV1A.0135s0520, SapurV1A.0145s0180, SapurV1A.0147s0490, SapurV1A.0149s0160, SapurV1A.0150s0230, SapurV1A.0163s0300, SapurV1A.0165s0010,
SapurV1A.0168s0020, SapurV1A.0168s0260, SapurV1A.0180s0120, SapurV1A.0184s0220, SapurV1A.0186s0530, SapurV1A.0188s0140, SapurV1A.0196s0150, SapurV1A.0201s0060, SapurV1A.0201s0070, SapurV1A.0204s0160, SapurV1A.0205s0360, SapurV1A.0206s0320, SapurV1A.0208s0130, SapurV1A.0214s0060, SapurV1A.0214s0250, SapurV1A.0214s0300, SapurV1A.0216s0310, SapurV1A.0218s0030, SapurV1A.0225s0170, SapurV1A.0226s0270, SapurV1A.0227s0020, SapurV1A.0228s0310, SapurV1A.0232s0020, SapurV1A.0233s0370, SapurV1A.0236s0230,
SapurV1A.0243s0070, SapurV1A.0247s0100, SapurV1A.0252s0130, SapurV1A.0254s0200, SapurV1A.0261s0180, SapurV1A.0262s0100, SapurV1A.0262s0150, SapurV1A.0262s0370, SapurV1A.0263s0370, SapurV1A.0264s0010, SapurV1A.0266s0160, SapurV1A.0266s0460, SapurV1A.0267s0180, SapurV1A.0273s0210, SapurV1A.0280s0080, SapurV1A.0281s0020, SapurV1A.0281s0030, SapurV1A.0281s0180, SapurV1A.0282s0110, SapurV1A.0289s0030, SapurV1A.0296s0090, SapurV1A.0296s0100, SapurV1A.0302s0300, SapurV1A.0304s0080, SapurV1A.0306s0340,
SapurV1A.0311s0230, SapurV1A.0314s0090, SapurV1A.0315s0070, SapurV1A.0315s0080, SapurV1A.0317s0200, SapurV1A.0318s0110, SapurV1A.0326s0140, SapurV1A.0332s0040, SapurV1A.0341s0150, SapurV1A.0350s0140, SapurV1A.0351s0060, SapurV1A.0362s0120, SapurV1A.0365s0200, SapurV1A.0365s0220, SapurV1A.0370s0020, SapurV1A.0371s0370, SapurV1A.0376s0140, SapurV1A.0384s0060, SapurV1A.0384s0090, SapurV1A.0389s0070, SapurV1A.0389s0330, SapurV1A.0406s0040, SapurV1A.0411s0190, SapurV1A.0413s0100, SapurV1A.0416s0020,
SapurV1A.0418s0280, SapurV1A.0419s0020, SapurV1A.0420s0180, SapurV1A.0420s0190, SapurV1A.0430s0040, SapurV1A.0437s0020, SapurV1A.0444s0100, SapurV1A.0456s0180, SapurV1A.0459s0080, SapurV1A.0463s0060, SapurV1A.0480s0250, SapurV1A.0486s0140, SapurV1A.0500s0090, SapurV1A.0500s0200, SapurV1A.0507s0230, SapurV1A.0516s0050, SapurV1A.0516s0060, SapurV1A.0521s0060, SapurV1A.0534s0110, SapurV1A.0535s0100, SapurV1A.0542s0090, SapurV1A.0564s0080, SapurV1A.0571s0110, SapurV1A.0574s0200, SapurV1A.0584s0050,
SapurV1A.0593s0130, SapurV1A.0594s0120, SapurV1A.0607s0070, SapurV1A.0608s0200, SapurV1A.0636s0160, SapurV1A.0645s0090, SapurV1A.0652s0060, SapurV1A.0684s0130, SapurV1A.0709s0170, SapurV1A.0710s0120, SapurV1A.0711s0090, SapurV1A.0716s0180, SapurV1A.0717s0070, SapurV1A.0717s0080, SapurV1A.0721s0010, SapurV1A.0729s0070, SapurV1A.0736s0180, SapurV1A.0740s0040, SapurV1A.0772s0050, SapurV1A.0791s0120, SapurV1A.0794s0120, SapurV1A.0799s0120, SapurV1A.0802s0230, SapurV1A.0841s0060, SapurV1A.0845s0060,
SapurV1A.0850s0020, SapurV1A.0850s0050, SapurV1A.0857s0120, SapurV1A.0860s0080, SapurV1A.0893s0070, SapurV1A.0909s0090, SapurV1A.0919s0130, SapurV1A.0926s0030, SapurV1A.0933s0050, SapurV1A.0960s0100, SapurV1A.0960s0110, SapurV1A.0978s0140, SapurV1A.1030s0120, SapurV1A.1030s0130, SapurV1A.1056s0060, SapurV1A.1061s0060, SapurV1A.1070s0080, SapurV1A.1072s0010, SapurV1A.1081s0090, SapurV1A.1088s0050, SapurV1A.1096s0100, SapurV1A.1098s0050, SapurV1A.1100s0090, SapurV1A.1102s0020, SapurV1A.1150s0010,
SapurV1A.1271s0090, SapurV1A.1278s0050, SapurV1A.1287s0070, SapurV1A.1318s0060, SapurV1A.1400s0020, SapurV1A.1404s0010, SapurV1A.1426s0030, SapurV1A.1472s0080, SapurV1A.1554s0030, SapurV1A.1579s0030, SapurV1A.1646s0020, SapurV1A.1804s0030, SapurV1A.1835s0070, SapurV1A.1939s0040, SapurV1A.1977s0020, SapurV1A.2077s0040, SapurV1A.2103s0030, SapurV1A.2117s0040, SapurV1A.2176s0010, SapurV1A.2178s0020, SapurV1A.2241s0040, SapurV1A.2369s0040, SapurV1A.2440s0020, SapurV1A.2473s0010, SapurV1A.2543s0020,
SapurV1A.2640s0020, SapurV1A.2666s0030, SapurV1A.2718s0010, SapurV1A.3077s0010, SapurV1A.3102s0020, SapurV1A.3175s0020, SapurV1A.3307s0010, SapurV1A.3357s0020, SapurV1A.3561s0010, SapurV1A.3663s0010, SapurV1A.3696s0010, SapurV1A.3767s0010, SapurV1A.3839s0010, SapurV1A.3952s0010, SapurV1A.4177s0010

Regulon: SapurV1A.0603s0060 targets
